Acylcarnitine (11Z)-Hexadecenoylcarnitine (SMP0124261, PW125717)

Organism: Homo sapiens
Category: Metabolite Pathway / Metabolic

Description
(11Z)-Hexadecenoylcarnitine is an acylcarnitine. The general role of acylcarnitines is to transport acyl-groups, organic acids and fatty acids, from the cytoplasm into the mitochondria so that they can be broken down to produce energy. As part of this process, (11Z)-hexadecenoic acid is first transported into the cell via the long-chain fatty acid transport protein 1 (FATP1). Once inside the cell it undergoes a reaction to form an acyl-CoA derivative called (11Z)-hexadecenoyl-CoA. This reaction is facilitated by the long-chain fatty-acid CoA ligase 1 protein, which adds a CoA moiety to appropriate acyl groups. Many acyl-CoA groups will then further react with other zwitterionic compounds such as carnitine (to form acylcarnitines) and amino acids (to form acyl amides). The carnitine needed to form acylcarnitines inside the cell is transported into the cell by the organic cation/carnitine transporter 2. In forming an acylcarnitine derivative, (11Z)-hexadecenoyl-CoA reacts with L-carnitine to form (11Z)-hexadecenoylcarnitine. This reaction is catalyzed by carnitine O-palmitoyltransferase. This enzyme resides in the mitochondrial outer membrane. While this reaction takes place, the (11Z)-hexadecenoylcarnitine is moved into the mitochondrial intermembrane space. Following the reaction, the newly synthesized acylcarnitine is transported into the mitochondrial matrix by a mitochondrial carnitine/acylcarnitine carrier protein found in the mitochondrial inner membrane. Once in the matrix, (11Z)-hexadecenoylcarnitine can react with the carnitine O-palmitoyltransferase 2 enzyme found in the mitochondrial inner membrane to once again form (11Z)-hexadecenoyl-CoA and L-carnitine. (11Z)-Hexadecenoyl-CoA then enters into the mitochondrial beta-oxidation pathway to form aceytl-CoA. Acetyl-CoA can go on to enter the TCA cycle, or it can react with L-carnitine to form L-acetylcarnitine in a reaction catalyzed by Carnitine O-acetyltransferase. This reaction can occur in both directions, and L-acetylcarnitine and CoA can react to form acetyl-CoA and L-carnitine in certain circumstances. Finally, acetyl-CoA in the cytosol can be catalyzed by acetyl-CoA carboxylase 1 to form malonyl-CoA, which inhibits the action of carnitine O-palmitoyltransferase 1, thereby preventing (11Z)-hexadecenoylcarnitine from forming and thereby preventing it from being transported into the mitochondria.

Reactions among these elements
1. Malonyl-CoA => Acetyl-CoA + Carbon dioxide; catalysed by Malonyl-CoA decarboxylase, mitochondrial (MLYCD)
2. Acetyl-CoA + L-Carnitine <=> L-Acetylcarnitine + Coenzyme A; catalysed by Carnitine O-acetyltransferase (CRAT)
3. L-Acetylcarnitine + L-Carnitine => Acetyl-CoA + Coenzyme A; catalysed by Carnitine O-acetyltransferase (CRAT)
4. Acetyl-CoA => Malonyl-CoA; catalysed by Acetyl-CoA carboxylase 1 (ACACA)

Proteins
Carnitine O-palmitoyltransferase 1, liver isoform (CPT1A, P50416); Long-chain fatty acid transport protein 1 (SLC27A1, Q6PCB7); Mitochondrial carnitine/acylcarnitine carrier protein (SLC25A20, O43772); Long-chain-fatty-acid--CoA ligase 1 (ACSL1, P33121); Acetyl-CoA carboxylase 1 (ACACA, Q13085); Malonyl-CoA decarboxylase, mitochondrial (MLYCD, O95822); Carnitine O-palmitoyltransferase 2, mitochondrial (CPT2, P23786); Carnitine O-acetyltransferase (CRAT, P43155); Transporter

Genes in the diagram
SLC22A5

Compounds and other labels in the diagram
(11Z)-Hexadecenoyl-CoA; Acetyl-CoA; Adenosine monophosphate; Adenosine triphosphate; Biotin; Carbon dioxide; Coenzyme A; Fatty Acids; L-Acetylcarnitine; L-Carnitine; Magnesium; Malonyl-CoA; Manganese; Pyrophosphate

References
PMID 1607358, PMID 8584017, PMID 14702039, PMID 12189492, PMID 7892212